Organism: Linum usitatissimum
Source: PlantRegMap (part 1 of 2)
Method: promoter scan with the factor's binding motif, no further support

Genes with the motif in their promoter (3267):
Lus10041091.g Lus10034405.g Lus10009801.g Lus10038246.g Lus10025763.g Lus10039471.g Lus10027744.g Lus10030308.g Lus10032059.g Lus10038121.g Lus10004108.g Lus10042114.g Lus10006019.g Lus10006037.g Lus10021663.g Lus10026507.g Lus10003872.g Lus10000662.g Lus10005771.g Lus10020672.g Lus10009065.g Lus10022703.g Lus10004708.g Lus10029712.g Lus10039727.g
Lus10024013.g Lus10016568.g Lus10022597.g Lus10023800.g Lus10040417.g Lus10032086.g Lus10031372.g Lus10001269.g Lus10006198.g Lus10015657.g Lus10012911.g Lus10010650.g Lus10035670.g Lus10040876.g Lus10006680.g Lus10007619.g Lus10039768.g Lus10032939.g Lus10000885.g Lus10014459.g Lus10023517.g Lus10002869.g Lus10016884.g Lus10005641.g Lus10028166.g
Lus10033247.g Lus10016183.g Lus10034862.g Lus10011529.g Lus10036547.g Lus10020210.g Lus10033012.g Lus10035329.g Lus10029802.g Lus10036863.g Lus10016800.g Lus10021601.g Lus10015431.g Lus10019429.g Lus10005710.g Lus10027633.g Lus10022431.g Lus10036808.g Lus10006958.g Lus10017183.g Lus10029760.g Lus10033703.g Lus10015298.g Lus10012716.g Lus10019996.g
Lus10038914.g Lus10025109.g Lus10030645.g Lus10029850.g Lus10040146.g Lus10024506.g Lus10042039.g Lus10000211.g Lus10004706.g Lus10034031.g Lus10026241.g Lus10000798.g Lus10026546.g Lus10014249.g Lus10029991.g Lus10017609.g Lus10028299.g Lus10024709.g Lus10043095.g Lus10021236.g Lus10038098.g Lus10030815.g Lus10043071.g Lus10001392.g Lus10011252.g
Lus10034001.g Lus10028471.g Lus10030902.g Lus10000532.g Lus10022696.g Lus10002874.g Lus10027336.g Lus10035569.g Lus10028932.g Lus10007091.g Lus10023711.g Lus10024004.g Lus10037061.g Lus10001115.g Lus10013598.g Lus10001566.g Lus10011235.g Lus10027330.g Lus10017234.g Lus10019458.g Lus10025842.g Lus10013702.g Lus10011552.g Lus10016434.g Lus10025731.g
Lus10016052.g Lus10027970.g Lus10014439.g Lus10000513.g Lus10023279.g Lus10002734.g Lus10009907.g Lus10000789.g Lus10024330.g Lus10043163.g Lus10026713.g Lus10016742.g Lus10042997.g Lus10026621.g Lus10042663.g Lus10000440.g Lus10027311.g Lus10009855.g Lus10041791.g Lus10028884.g Lus10007650.g Lus10041628.g Lus10003249.g Lus10015926.g Lus10030162.g
Lus10005132.g Lus10032341.g Lus10007930.g Lus10008101.g Lus10013616.g Lus10025445.g Lus10020848.g Lus10022759.g Lus10013679.g Lus10025241.g Lus10001846.g Lus10009264.g Lus10005145.g Lus10033473.g Lus10006698.g Lus10007115.g Lus10009962.g Lus10003154.g Lus10019826.g Lus10014397.g Lus10015729.g Lus10042498.g Lus10013488.g Lus10038220.g Lus10037421.g
Lus10009543.g Lus10033598.g Lus10022080.g Lus10030962.g Lus10013941.g Lus10001493.g Lus10032411.g Lus10039908.g Lus10003833.g Lus10035866.g Lus10032959.g Lus10032574.g Lus10007780.g Lus10032833.g Lus10019712.g Lus10021474.g Lus10006670.g Lus10019225.g Lus10014854.g Lus10031677.g Lus10021671.g Lus10013808.g Lus10007805.g Lus10003347.g Lus10015910.g
Lus10007781.g Lus10023849.g Lus10026729.g Lus10001210.g Lus10011413.g Lus10041899.g Lus10016946.g Lus10016657.g Lus10008828.g Lus10012033.g Lus10015833.g Lus10036113.g Lus10038758.g Lus10034598.g Lus10038379.g Lus10023667.g Lus10010894.g Lus10027442.g Lus10034763.g Lus10028343.g Lus10001299.g Lus10007864.g Lus10024456.g Lus10005345.g Lus10010678.g
Lus10038412.g Lus10000624.g Lus10018471.g Lus10005799.g Lus10035599.g Lus10016438.g Lus10033678.g Lus10035482.g Lus10000940.g Lus10003232.g Lus10019641.g Lus10004234.g Lus10034012.g Lus10007439.g Lus10028670.g Lus10001725.g Lus10019249.g Lus10012427.g Lus10016323.g Lus10027130.g Lus10038877.g Lus10020659.g Lus10018103.g Lus10008521.g Lus10022590.g
Lus10038024.g Lus10033537.g Lus10033138.g Lus10038911.g Lus10029535.g Lus10041017.g Lus10014727.g Lus10029194.g Lus10039365.g Lus10036728.g Lus10041858.g Lus10029742.g Lus10035059.g Lus10008212.g Lus10015847.g Lus10004269.g Lus10025945.g Lus10041077.g Lus10009598.g Lus10014852.g Lus10037719.g Lus10007468.g Lus10031943.g Lus10018696.g Lus10042058.g
Lus10014836.g Lus10006640.g Lus10000690.g Lus10009169.g Lus10035565.g Lus10032206.g Lus10027363.g Lus10037022.g Lus10010269.g Lus10016736.g Lus10008047.g Lus10021235.g Lus10010709.g Lus10018291.g Lus10029051.g Lus10034817.g Lus10018724.g Lus10007464.g Lus10028171.g Lus10039193.g Lus10004015.g Lus10001897.g Lus10001838.g Lus10020488.g Lus10018004.g
Lus10025586.g Lus10016448.g Lus10043353.g Lus10008343.g Lus10009009.g Lus10001444.g Lus10027179.g Lus10037165.g Lus10008274.g Lus10005661.g Lus10005185.g Lus10007368.g Lus10002873.g Lus10031869.g Lus10040677.g Lus10039924.g Lus10000896.g Lus10000688.g Lus10033400.g Lus10018484.g Lus10038280.g Lus10042001.g Lus10037202.g Lus10025274.g Lus10012775.g
Lus10031821.g Lus10012944.g Lus10003212.g Lus10030232.g Lus10025617.g Lus10013344.g Lus10000801.g Lus10019056.g Lus10001837.g Lus10025337.g Lus10005816.g Lus10019551.g Lus10043464.g Lus10017537.g Lus10010438.g Lus10001900.g Lus10042925.g Lus10007021.g Lus10017540.g Lus10037685.g Lus10000893.g Lus10010008.g Lus10010484.g Lus10009396.g Lus10017563.g
Lus10020356.g Lus10016633.g Lus10040141.g Lus10038868.g Lus10031793.g Lus10030550.g Lus10018739.g Lus10042071.g Lus10018485.g Lus10006215.g Lus10036485.g Lus10014968.g Lus10042243.g Lus10035733.g Lus10004668.g Lus10029430.g Lus10026834.g Lus10038243.g Lus10007377.g Lus10014739.g Lus10016172.g Lus10040391.g Lus10025962.g Lus10042433.g Lus10015104.g
Lus10011638.g Lus10026986.g Lus10004221.g Lus10031346.g Lus10020335.g Lus10037781.g Lus10027679.g Lus10017190.g Lus10032136.g Lus10000151.g Lus10023815.g Lus10033348.g Lus10001948.g Lus10007355.g Lus10024856.g Lus10028178.g Lus10041461.g Lus10006066.g Lus10022022.g Lus10036682.g Lus10011882.g Lus10028342.g Lus10022587.g Lus10011726.g Lus10011400.g
Lus10038368.g Lus10040339.g Lus10011967.g Lus10034094.g Lus10002634.g Lus10040083.g Lus10036234.g Lus10008122.g Lus10031013.g Lus10021283.g Lus10028749.g Lus10004064.g Lus10007043.g Lus10040684.g Lus10025833.g Lus10022862.g Lus10014501.g Lus10015443.g Lus10000636.g Lus10014562.g Lus10006050.g Lus10004252.g Lus10036847.g Lus10019879.g Lus10027083.g
Lus10036533.g Lus10017951.g Lus10033223.g Lus10028025.g Lus10033342.g Lus10020905.g Lus10040757.g Lus10024674.g Lus10028582.g Lus10002378.g Lus10039644.g Lus10021122.g Lus10039631.g Lus10041154.g Lus10036709.g Lus10041566.g Lus10017910.g Lus10042796.g Lus10042993.g Lus10027947.g Lus10036242.g Lus10019865.g Lus10041651.g Lus10004762.g Lus10010194.g
Lus10027049.g Lus10012394.g Lus10009986.g Lus10012527.g Lus10005829.g Lus10018133.g Lus10021996.g Lus10013403.g Lus10033196.g Lus10040344.g Lus10019575.g Lus10041574.g Lus10034830.g Lus10009355.g Lus10041585.g Lus10013342.g Lus10036484.g Lus10043472.g Lus10035687.g Lus10025824.g Lus10042845.g Lus10041781.g Lus10014580.g Lus10010756.g Lus10017840.g
Lus10002759.g Lus10010499.g Lus10034374.g Lus10024725.g Lus10008677.g Lus10040191.g Lus10026744.g Lus10015080.g Lus10023801.g Lus10031535.g Lus10005507.g Lus10035304.g Lus10008522.g Lus10022052.g Lus10042183.g Lus10002787.g Lus10002384.g Lus10020459.g Lus10011083.g Lus10008458.g Lus10034128.g Lus10029785.g Lus10037071.g Lus10010025.g Lus10035946.g
Lus10013697.g Lus10011606.g Lus10005617.g Lus10016044.g Lus10022187.g Lus10032445.g Lus10040709.g Lus10019694.g Lus10028169.g Lus10031321.g Lus10023047.g Lus10037420.g Lus10005430.g Lus10028221.g Lus10026051.g Lus10012357.g Lus10016115.g Lus10038843.g Lus10005415.g Lus10031986.g Lus10006154.g Lus10001264.g Lus10006013.g Lus10027021.g Lus10040494.g
Lus10028451.g Lus10009883.g Lus10012805.g Lus10002380.g Lus10023277.g Lus10012037.g Lus10016056.g Lus10014305.g Lus10020832.g Lus10041337.g Lus10007291.g Lus10035889.g Lus10030966.g Lus10039833.g Lus10029374.g Lus10022081.g Lus10026527.g Lus10000013.g Lus10006061.g Lus10025240.g Lus10031838.g Lus10022442.g Lus10006766.g Lus10039109.g Lus10036591.g
Lus10018412.g Lus10023855.g Lus10032972.g Lus10001937.g Lus10015764.g Lus10035345.g Lus10004376.g Lus10033175.g Lus10027990.g Lus10029955.g Lus10024986.g Lus10018319.g Lus10019867.g Lus10017283.g Lus10011816.g Lus10007433.g Lus10034116.g Lus10039002.g Lus10017791.g Lus10004377.g Lus10022507.g Lus10000898.g Lus10034743.g Lus10024137.g Lus10000986.g
Lus10004380.g Lus10028065.g Lus10042393.g Lus10014444.g Lus10013956.g Lus10035673.g Lus10018448.g Lus10031708.g Lus10030403.g Lus10023716.g Lus10005057.g Lus10004591.g Lus10007575.g Lus10022843.g Lus10018626.g Lus10011016.g Lus10041013.g Lus10027201.g Lus10017857.g Lus10037139.g Lus10022999.g Lus10040085.g Lus10024901.g Lus10029149.g Lus10022212.g
Lus10030225.g Lus10024965.g Lus10014402.g Lus10003671.g Lus10025821.g Lus10013279.g Lus10043261.g Lus10017719.g Lus10025856.g Lus10000544.g Lus10035819.g Lus10014988.g Lus10016131.g Lus10024718.g Lus10018879.g Lus10039797.g Lus10035017.g Lus10003048.g Lus10025650.g Lus10020157.g Lus10027284.g Lus10011696.g Lus10017532.g Lus10025151.g Lus10008603.g
Lus10017442.g Lus10019154.g Lus10018115.g Lus10015222.g Lus10025878.g Lus10006963.g Lus10033662.g Lus10018122.g Lus10029656.g Lus10009103.g Lus10018662.g Lus10000804.g Lus10007218.g Lus10040015.g Lus10031267.g Lus10028081.g Lus10002812.g Lus10019274.g Lus10017932.g Lus10005779.g Lus10009228.g Lus10041106.g Lus10029716.g Lus10026783.g Lus10008179.g
Lus10003598.g Lus10036652.g Lus10017053.g Lus10013154.g Lus10018533.g Lus10003131.g Lus10017984.g Lus10019532.g Lus10021567.g Lus10030690.g Lus10035174.g Lus10021967.g Lus10034770.g Lus10005850.g Lus10035353.g Lus10030725.g Lus10015050.g Lus10024982.g Lus10023896.g Lus10043176.g Lus10009602.g Lus10027443.g Lus10031351.g Lus10020772.g Lus10032223.g
Lus10004993.g Lus10005798.g Lus10009642.g Lus10040312.g Lus10038988.g Lus10028770.g Lus10018419.g Lus10042218.g Lus10037562.g Lus10020357.g Lus10020198.g Lus10001442.g Lus10039543.g Lus10009834.g Lus10010969.g Lus10001329.g Lus10018961.g Lus10041645.g Lus10010129.g Lus10028688.g Lus10032029.g Lus10001419.g Lus10019012.g Lus10016555.g Lus10014517.g
Lus10035233.g Lus10003299.g Lus10004165.g Lus10025063.g Lus10016173.g Lus10021034.g Lus10025060.g Lus10029789.g Lus10023077.g Lus10008308.g Lus10023286.g Lus10002798.g Lus10001905.g Lus10024410.g Lus10014913.g Lus10034146.g Lus10039989.g Lus10012229.g Lus10028480.g Lus10002332.g Lus10004341.g Lus10006242.g Lus10012812.g Lus10021295.g Lus10006732.g
Lus10008668.g Lus10025303.g Lus10006804.g Lus10039587.g Lus10002237.g Lus10041565.g Lus10000724.g Lus10028035.g Lus10007732.g Lus10013239.g Lus10033293.g Lus10036669.g Lus10009931.g Lus10005908.g Lus10030648.g Lus10026710.g Lus10006664.g Lus10007493.g Lus10009099.g Lus10017395.g Lus10030395.g Lus10008376.g Lus10030612.g Lus10031353.g Lus10030273.g
Lus10006719.g Lus10032180.g Lus10035319.g Lus10038528.g Lus10029590.g Lus10011795.g Lus10028231.g Lus10032173.g Lus10029595.g Lus10008257.g Lus10024586.g Lus10034970.g Lus10008186.g Lus10027344.g Lus10036854.g Lus10023560.g Lus10037375.g Lus10001663.g Lus10013287.g Lus10042442.g Lus10031299.g Lus10032817.g Lus10017128.g Lus10041451.g Lus10024404.g
Lus10023449.g Lus10014537.g Lus10033612.g Lus10004965.g Lus10025870.g Lus10021158.g Lus10017112.g Lus10038087.g Lus10036426.g Lus10011038.g Lus10019127.g Lus10004228.g Lus10032124.g Lus10013631.g Lus10033585.g Lus10032232.g Lus10007289.g Lus10023686.g Lus10027733.g Lus10007913.g Lus10019009.g Lus10008992.g Lus10002385.g Lus10030285.g Lus10014506.g
Lus10010737.g Lus10029615.g Lus10036253.g Lus10038373.g Lus10028322.g Lus10009908.g Lus10034737.g Lus10036144.g Lus10034437.g Lus10010055.g Lus10032008.g Lus10003522.g Lus10011785.g Lus10029565.g Lus10002843.g Lus10037175.g Lus10026468.g Lus10033262.g Lus10039445.g Lus10006842.g Lus10010838.g Lus10015929.g Lus10015846.g Lus10010397.g Lus10009813.g
Lus10018832.g Lus10022171.g Lus10041591.g Lus10028750.g Lus10010728.g Lus10017579.g Lus10002280.g Lus10016137.g Lus10019397.g Lus10034172.g Lus10031447.g Lus10038475.g Lus10010833.g Lus10019504.g Lus10015921.g Lus10036333.g Lus10020929.g Lus10041165.g Lus10000315.g Lus10012559.g Lus10025182.g Lus10012725.g Lus10020687.g Lus10017244.g Lus10015727.g
Lus10033665.g Lus10018322.g Lus10003656.g Lus10026482.g Lus10000936.g Lus10011851.g Lus10012803.g Lus10013534.g Lus10042214.g Lus10042211.g Lus10008017.g Lus10031549.g Lus10016334.g Lus10017723.g Lus10020436.g Lus10005115.g Lus10041802.g Lus10011623.g Lus10027808.g Lus10020928.g Lus10007662.g Lus10019155.g Lus10032554.g Lus10015382.g Lus10036683.g
Lus10015972.g Lus10031102.g Lus10014734.g Lus10003714.g Lus10030257.g Lus10010860.g Lus10002019.g Lus10033683.g Lus10042928.g Lus10036767.g Lus10025548.g Lus10002273.g Lus10010205.g Lus10021834.g Lus10036161.g Lus10043154.g Lus10029240.g Lus10014389.g Lus10039770.g Lus10033826.g Lus10014941.g Lus10032212.g Lus10019811.g Lus10034321.g Lus10032421.g
Lus10002457.g Lus10037965.g Lus10019352.g Lus10005915.g Lus10026153.g Lus10043326.g Lus10009827.g Lus10010321.g Lus10004602.g Lus10018560.g Lus10015702.g Lus10010781.g Lus10028708.g Lus10031984.g Lus10003958.g Lus10018087.g Lus10038519.g Lus10005008.g Lus10021003.g Lus10038785.g Lus10008166.g Lus10034860.g Lus10022191.g Lus10006404.g Lus10020847.g
Lus10012986.g Lus10038118.g Lus10040343.g Lus10030389.g Lus10002955.g Lus10013832.g Lus10005187.g Lus10041260.g Lus10007249.g Lus10042118.g Lus10003180.g Lus10023532.g Lus10042223.g Lus10030173.g Lus10020115.g Lus10023794.g Lus10024664.g Lus10028593.g Lus10039396.g Lus10016650.g Lus10012847.g Lus10014324.g Lus10015800.g Lus10015256.g Lus10005518.g
Lus10000844.g Lus10001600.g Lus10002635.g Lus10036146.g Lus10006113.g Lus10035764.g Lus10017264.g Lus10021094.g Lus10001570.g Lus10037094.g Lus10041923.g Lus10013645.g Lus10042344.g Lus10034522.g Lus10041528.g Lus10013814.g Lus10030295.g Lus10001711.g Lus10032756.g Lus10012625.g Lus10018067.g Lus10018752.g Lus10017027.g Lus10028457.g Lus10028485.g
Lus10009150.g Lus10037634.g Lus10015631.g Lus10000863.g Lus10035660.g Lus10008002.g Lus10032750.g Lus10032115.g Lus10013580.g Lus10017328.g Lus10000309.g Lus10004760.g Lus10025898.g Lus10028970.g Lus10022559.g Lus10016626.g Lus10020337.g Lus10043207.g Lus10026905.g Lus10033524.g Lus10003371.g Lus10004091.g Lus10004695.g Lus10012934.g Lus10024659.g
Lus10019150.g Lus10029068.g Lus10008803.g Lus10001674.g Lus10002046.g Lus10011589.g Lus10019027.g Lus10013874.g Lus10035365.g Lus10041656.g Lus10016314.g Lus10026487.g Lus10027662.g Lus10042865.g Lus10034837.g Lus10018894.g Lus10025312.g Lus10040020.g Lus10029276.g Lus10010717.g Lus10040883.g Lus10031501.g Lus10041071.g Lus10031788.g Lus10004962.g
Lus10034525.g Lus10033819.g Lus10029808.g Lus10003789.g Lus10026066.g Lus10042978.g Lus10037164.g Lus10026335.g Lus10037001.g Lus10001947.g Lus10025375.g Lus10037836.g Lus10025173.g Lus10006738.g Lus10026716.g Lus10035116.g Lus10029702.g Lus10001601.g Lus10011187.g Lus10009123.g Lus10015783.g Lus10001642.g Lus10041079.g Lus10020316.g Lus10014818.g
Lus10040667.g Lus10028056.g Lus10025086.g Lus10026680.g Lus10006819.g Lus10003498.g Lus10035413.g Lus10010353.g Lus10029219.g Lus10028627.g Lus10022752.g Lus10023752.g Lus10023052.g Lus10040990.g Lus10017641.g Lus10007065.g Lus10006775.g Lus10011442.g Lus10039503.g Lus10018360.g Lus10009621.g Lus10016105.g Lus10034276.g Lus10001545.g Lus10007423.g
Lus10032957.g Lus10040556.g Lus10041258.g Lus10009749.g Lus10010387.g Lus10006785.g Lus10000655.g Lus10017708.g Lus10020508.g Lus10013904.g Lus10040188.g Lus10023695.g Lus10010154.g Lus10014621.g Lus10001084.g Lus10022227.g Lus10033248.g Lus10026768.g Lus10021743.g Lus10031679.g Lus10035861.g Lus10028973.g Lus10007967.g Lus10031354.g Lus10013498.g
Lus10018259.g Lus10017486.g Lus10014234.g Lus10027505.g Lus10035297.g Lus10036272.g Lus10037947.g Lus10002823.g Lus10025134.g Lus10037563.g Lus10001359.g Lus10015876.g Lus10022561.g Lus10000703.g Lus10018435.g Lus10013152.g Lus10003100.g Lus10038446.g Lus10042111.g Lus10015138.g Lus10036666.g Lus10009557.g Lus10023307.g Lus10014696.g Lus10030802.g
Lus10009588.g Lus10014185.g Lus10030119.g Lus10038781.g Lus10026769.g Lus10003729.g Lus10024499.g Lus10002788.g Lus10024937.g Lus10004461.g Lus10037000.g Lus10038392.g Lus10007563.g Lus10029429.g Lus10040491.g Lus10023273.g Lus10022405.g Lus10011067.g Lus10038573.g Lus10003301.g Lus10021786.g Lus10012740.g Lus10023328.g Lus10009537.g Lus10035549.g
Lus10034511.g Lus10039047.g Lus10002753.g Lus10010735.g Lus10034840.g Lus10039714.g Lus10009533.g Lus10036763.g Lus10014294.g Lus10020665.g Lus10036411.g Lus10034271.g Lus10011417.g Lus10028284.g Lus10019277.g Lus10040023.g Lus10035508.g Lus10004766.g Lus10043137.g Lus10025217.g Lus10022263.g Lus10011968.g Lus10041208.g Lus10039256.g Lus10010893.g
Lus10028170.g Lus10019108.g Lus10035631.g Lus10007513.g Lus10024854.g Lus10041862.g Lus10032468.g Lus10020622.g Lus10007804.g Lus10033684.g Lus10006701.g Lus10024953.g Lus10027691.g Lus10035289.g Lus10039524.g Lus10001025.g Lus10039329.g Lus10039914.g Lus10025228.g Lus10019309.g Lus10038256.g Lus10020226.g Lus10015410.g Lus10014672.g Lus10013844.g
Lus10028615.g Lus10019240.g Lus10023621.g Lus10025272.g Lus10031900.g Lus10015883.g Lus10003918.g Lus10010114.g Lus10014552.g Lus10000809.g Lus10029197.g Lus10024705.g Lus10033565.g Lus10043437.g Lus10009501.g Lus10016910.g Lus10005817.g Lus10036207.g Lus10043315.g Lus10022359.g Lus10021179.g Lus10033788.g Lus10030437.g Lus10043065.g Lus10001802.g
Lus10035888.g Lus10030296.g Lus10009519.g Lus10026521.g Lus10042795.g Lus10012843.g Lus10027199.g Lus10027645.g Lus10010669.g Lus10032758.g Lus10021657.g Lus10019953.g Lus10015521.g Lus10041395.g Lus10015902.g Lus10027370.g Lus10004095.g Lus10014688.g Lus10015179.g Lus10035900.g Lus10037276.g Lus10012850.g Lus10010513.g Lus10015226.g Lus10000964.g
Lus10003152.g Lus10022130.g Lus10004342.g Lus10034477.g Lus10028339.g Lus10015026.g Lus10029362.g Lus10002537.g Lus10030012.g Lus10043160.g Lus10008420.g Lus10019631.g Lus10013355.g Lus10023836.g Lus10005815.g Lus10004291.g Lus10003889.g Lus10010262.g Lus10020075.g Lus10009692.g Lus10041493.g Lus10003938.g Lus10016603.g Lus10008183.g Lus10010343.g
Lus10004059.g Lus10003078.g Lus10009265.g Lus10022942.g Lus10025698.g Lus10029677.g Lus10002399.g Lus10035103.g Lus10032288.g Lus10008126.g Lus10005975.g Lus10028772.g Lus10015576.g Lus10009870.g Lus10037339.g Lus10014230.g Lus10012499.g Lus10026656.g Lus10025258.g Lus10005753.g Lus10016156.g Lus10013257.g Lus10023905.g Lus10027394.g Lus10041210.g
Lus10015344.g Lus10000552.g Lus10042155.g Lus10013132.g Lus10017139.g Lus10002909.g Lus10021067.g Lus10042204.g Lus10022415.g Lus10006384.g Lus10020362.g Lus10016150.g Lus10029711.g Lus10042518.g Lus10028175.g Lus10017491.g Lus10024045.g Lus10024595.g Lus10031734.g Lus10028751.g Lus10029200.g Lus10038980.g Lus10025431.g Lus10022794.g Lus10007952.g
Lus10001356.g Lus10021423.g Lus10017170.g Lus10017892.g Lus10017315.g Lus10000959.g Lus10004606.g Lus10026310.g Lus10034478.g Lus10040128.g Lus10013717.g Lus10006551.g Lus10035513.g Lus10017841.g Lus10024768.g Lus10025167.g Lus10030032.g Lus10005060.g Lus10021832.g Lus10026684.g Lus10023080.g Lus10010516.g Lus10037245.g Lus10036762.g Lus10032112.g
Lus10020931.g Lus10006456.g Lus10028324.g Lus10007160.g Lus10012189.g Lus10023026.g Lus10020451.g Lus10041550.g Lus10001544.g Lus10026776.g Lus10027798.g Lus10022333.g Lus10033968.g Lus10008819.g Lus10034059.g Lus10021808.g Lus10035863.g Lus10009118.g Lus10019088.g Lus10039731.g Lus10003917.g Lus10035516.g Lus10008335.g Lus10025092.g Lus10034348.g
Lus10008437.g Lus10040362.g Lus10033689.g Lus10001636.g Lus10030759.g Lus10012484.g Lus10009239.g Lus10007762.g Lus10033449.g Lus10042622.g Lus10014499.g Lus10008812.g Lus10036738.g Lus10022084.g Lus10025959.g Lus10021448.g Lus10008485.g Lus10018854.g Lus10006178.g Lus10037992.g Lus10024184.g Lus10022355.g Lus10019143.g Lus10001759.g Lus10017968.g
Lus10008820.g Lus10030163.g Lus10029817.g Lus10027817.g Lus10004187.g Lus10000998.g Lus10010560.g Lus10007196.g Lus10021578.g Lus10017224.g Lus10023000.g Lus10014288.g Lus10043166.g Lus10038406.g Lus10032541.g Lus10027396.g Lus10018745.g Lus10034517.g Lus10002741.g Lus10017792.g Lus10030608.g Lus10011301.g Lus10037425.g Lus10039701.g Lus10014453.g
Lus10012782.g Lus10002707.g Lus10014484.g Lus10020642.g Lus10021874.g Lus10016606.g Lus10011215.g Lus10017452.g Lus10038544.g Lus10014269.g Lus10035337.g Lus10021148.g Lus10024655.g Lus10030282.g Lus10027756.g Lus10003906.g Lus10009084.g Lus10039755.g Lus10004328.g Lus10009819.g Lus10002651.g Lus10004991.g Lus10027210.g Lus10015059.g Lus10007150.g
Lus10038257.g Lus10042915.g Lus10036174.g Lus10006587.g Lus10003295.g Lus10032307.g Lus10032187.g Lus10009844.g Lus10030320.g Lus10010200.g Lus10036008.g Lus10033445.g Lus10013274.g Lus10031796.g Lus10004709.g Lus10004451.g Lus10007646.g Lus10036544.g Lus10013927.g Lus10032257.g Lus10031510.g Lus10025841.g Lus10019323.g Lus10028818.g Lus10032612.g
Lus10000345.g Lus10034756.g Lus10041163.g Lus10031939.g Lus10019699.g Lus10004864.g Lus10007006.g Lus10009620.g Lus10016982.g Lus10042500.g Lus10016550.g Lus10008053.g Lus10043059.g Lus10004418.g Lus10010238.g Lus10030313.g Lus10037920.g Lus10016900.g Lus10019417.g Lus10017720.g Lus10040823.g Lus10004482.g Lus10014730.g Lus10032327.g Lus10022763.g
Lus10008344.g Lus10018127.g Lus10038484.g Lus10011237.g Lus10007226.g Lus10015813.g Lus10033087.g Lus10032262.g Lus10010585.g Lus10028447.g Lus10005014.g Lus10014527.g Lus10018394.g Lus10021707.g Lus10016939.g Lus10030763.g Lus10009778.g Lus10042152.g Lus10016480.g Lus10029618.g Lus10042696.g Lus10034054.g Lus10014879.g Lus10039393.g Lus10023442.g
Lus10030004.g Lus10023510.g Lus10032075.g Lus10021519.g Lus10005667.g Lus10009619.g Lus10036602.g Lus10040913.g Lus10030494.g Lus10034182.g Lus10031452.g Lus10014262.g Lus10037115.g Lus10042062.g Lus10036111.g Lus10004534.g Lus10021903.g Lus10014918.g Lus10014004.g Lus10005664.g Lus10036567.g Lus10041487.g Lus10001417.g Lus10009531.g Lus10008781.g
Lus10001733.g Lus10014553.g Lus10030496.g Lus10043200.g Lus10017253.g Lus10024890.g Lus10002901.g Lus10026917.g Lus10025222.g Lus10021119.g Lus10041703.g Lus10012896.g Lus10034401.g Lus10034844.g Lus10042049.g Lus10029838.g Lus10011575.g Lus10036051.g Lus10012826.g Lus10022406.g Lus10026143.g Lus10038308.g Lus10032898.g Lus10005010.g Lus10038217.g
Lus10040847.g Lus10040320.g Lus10020868.g Lus10014471.g Lus10038188.g Lus10025766.g Lus10019800.g Lus10020921.g Lus10041678.g Lus10025259.g Lus10025396.g Lus10011672.g Lus10001441.g Lus10043131.g Lus10039579.g Lus10007973.g Lus10015007.g Lus10006000.g Lus10001622.g Lus10001257.g Lus10032584.g Lus10020844.g Lus10002510.g Lus10015205.g Lus10037325.g
Lus10036070.g Lus10006747.g Lus10031144.g Lus10024204.g Lus10026067.g Lus10019505.g Lus10040158.g Lus10042647.g Lus10021495.g Lus10023749.g Lus10001753.g Lus10009012.g Lus10020182.g Lus10003584.g Lus10021602.g Lus10030898.g Lus10033383.g Lus10014372.g Lus10005249.g Lus10025614.g Lus10021306.g Lus10034615.g Lus10008605.g Lus10002786.g Lus10040395.g
Lus10010877.g Lus10022336.g Lus10013653.g Lus10023550.g Lus10002074.g Lus10036914.g Lus10039633.g Lus10021759.g Lus10025320.g Lus10012975.g Lus10024455.g Lus10042535.g Lus10040244.g Lus10012877.g Lus10021804.g Lus10005332.g Lus10030776.g Lus10033857.g Lus10002797.g Lus10032657.g Lus10037695.g Lus10017735.g Lus10026001.g Lus10011978.g Lus10035223.g

Regulon: Lus10038022.g targets
